# Aminobenzoate degradation - Actinopolyspora erythraea
KEGG pathway aey00627
Organism: Actinopolyspora erythraea (Prokaryotes > Bacteria > Actinomycetota > Actinopolyspora)
The steps and any description are KEGG's general ones. This genome's genes are matched to them by orthology.
Only part of this genome's gene assignments is listed here.
Class: Metabolism > Xenobiotics biodegradation and metabolism

Reactions:
  Benzoyl phosphate => Benzoate. Benzoyl phosphate + H2O <=> Benzoate + Orthophosphate (R01421, EC 3.6.1.7). Catalysed by acylphosphatase: CDG81_07115.
  4-Hydroxybenzaldehyde => 4-Hydroxybenzoate. 4-Hydroxybenzaldehyde + NAD+ + H2O <=> 4-Hydroxybenzoate + NADH + H+ (R01293, EC 1.2.1.28). Catalysed by benzaldehyde dehydrogenase (NAD): CDG81_04545.
  Benzaldehyde => Benzoate. Benzaldehyde + NAD+ + H2O <=> Benzoate + NADH + H+ (R01419, EC 1.2.1.28). Catalysed by benzaldehyde dehydrogenase (NAD): CDG81_04545.
  Crotonoyl-CoA => (S)-3-Hydroxybutanoyl-CoA. (S)-3-Hydroxybutanoyl-CoA <=> Crotonoyl-CoA + H2O (R03026, EC 4.2.1.17). Catalysed by enoyl-CoA hydratase: CDG81_05410.

Other genes on the map:
  CDG81_03320: p-hydroxycinnamoyl CoA hydratase/lyase [K18383; EC 4.1.2.61]
